Fatty acid biosynthesis in Terribacillus halophilus

Class: Lipid metabolism. Proteins placed by automatic annotation (unreviewed entries).

Member: beta-ketoacyl-[acyl-carrier-protein] synthase III (EC 2.3.1.180); branched-chain beta-ketoacyl-[acyl-carrier-protein] synthase (EC 2.3.1.300). Genes: fabH (SAMN05421663_101574, A0A1G6JFD8)
  malonyl-[ACP] + acetyl-CoA + H(+) = 3-oxobutanoyl-[ACP] + CO2 + CoA [RHEA:12080]
  2-methylpropanoyl-CoA + malonyl-[ACP] + H(+) = 4-methyl-3-oxopentanoyl-[ACP] + CO2 + CoA [RHEA:42268]
  butanoyl-CoA + malonyl-[ACP] + H(+) = 3-oxohexanoyl-[ACP] + CO2 + CoA [RHEA:42248]
  3-methylbutanoyl-CoA + malonyl-[ACP] + H(+) = 5-methyl-3-oxohexanoyl-[ACP] + CO2 + CoA [RHEA:42272]
  hexanoyl-CoA + malonyl-[ACP] + H(+) = 3-oxooctanoyl-[ACP] + CO2 + CoA [RHEA:42256]
  propanoyl-CoA + malonyl-[ACP] + H(+) = 3-oxopentanoyl-[ACP] + CO2 + CoA [RHEA:42244]
  (2S)-2-methylbutanoyl-CoA + malonyl-[ACP] + H(+) = (4S)-4-methyl-3-oxohexanoyl-[ACP] + CO2 + CoA [RHEA:42276]
  pentanoyl-CoA + malonyl-[ACP] + H(+) = 3-oxoheptanoyl-[ACP] + CO2 + CoA [RHEA:42252]
  heptanoyl-CoA + malonyl-[ACP] + H(+) = 3-oxononanoyl-[ACP] + CO2 + CoA [RHEA:42260]
Member: 3-oxoacyl-[acyl-carrier-protein] reductase (EC 1.1.1.100). Genes: SAMN05421663_103225 (A0A1G6N8T2)
  a (3R)-hydroxyacyl-[ACP] + NADP(+) = a 3-oxoacyl-[ACP] + NADPH + H(+) [RHEA:17397]
Member: beta-ketoacyl-[acyl-carrier-protein] synthase I (EC 2.3.1.41); beta-ketoacyl-[acyl-carrier-protein] synthase II (EC 2.3.1.179). Genes: SAMN05421663_104107 (A0A1G6PFA4), SAMN05421663_11061 (A0A1G6UFC3)
  a fatty acyl-[ACP] + malonyl-[ACP] + H(+) = a 3-oxoacyl-[ACP] + holo-[ACP] + CO2 [RHEA:22836]
  (9Z)-hexadecenoyl-[ACP] + malonyl-[ACP] + H(+) = 3-oxo-(11Z)-octadecenoyl-[ACP] + holo-[ACP] + CO2 [RHEA:55040]
Other members. Genes: acpP (SAMN05421663_103224, A0A1G6N8R4), SAMN05421663_11346 (A0A1G6VNR8)
